Pathway: Vancomycin resistance - Candidatus Blochmannia ocreatus (nom. nud.)
KEGG pathway bocr01502
Organism: Candidatus Blochmannia ocreatus (nom. nud.) (Prokaryotes > Bacteria > Enterobacteria > Blochmanniella)
The steps and any description are KEGG's general ones. This genome's genes are matched to them by orthology.
Class: Human Diseases > Drug resistance: antimicrobial

Genes
  M9405_02300: D-alanine--D-alanine ligase [K01921; EC 6.3.2.4]
  murF (M9405_00590): UDP-N-acetylmuramoyl-tripeptide--D-alanyl-D-alanine ligase [K01929; EC 6.3.2.10]
  mraY (M9405_00595): phospho-N-acetylmuramoyl-pentapeptide-transferase [K01000; EC 2.7.8.13]
  murG (M9405_00610): undecaprenyldiphospho-muramoylpentapeptide beta-N-acetylglucosaminyltransferase [K02563; EC 2.4.1.227]
